Glycerophospholipid metabolism in Palleronia pelagia

Class: Membrane lipid metabolism. Proteins placed by automatic annotation (unreviewed entries).

Member: glycerol-3-phosphate dehydrogenase [NAD(P)(+)] (EC 1.1.1.94); glycerol-3-phosphate dehydrogenase (NAD(+)) (EC 1.1.1.8). Genes: gpsA (SAMN04488011_104200, A0A1H8GUM8)
  sn-glycerol 3-phosphate + NAD(+) = dihydroxyacetone phosphate + NADH + H(+) [RHEA:11092]
  sn-glycerol 3-phosphate + NADP(+) = dihydroxyacetone phosphate + NADPH + H(+) [RHEA:11096]
